Organism: Zoysia pacifica
Source: PlantRegMap
Method: promoter motif matches that lie in conserved elements or pass the FunTFBS conservation filter

Targets with a functional binding site (FunTFBS) (17):
Zpz_sc01218.1.g00300.1.am.mk, Zpz_sc03747.1.g00020.1.am.mk, Zpz_sc01606.1.g00070.1.am.mk, Zpz_sc01886.1.g00130.1.sm.mk, Zpz_sc01314.1.g00070.1.am.mk, Zpz_sc01417.1.g00220.1.sm.mk, Zpz_sc03747.1.g00030.1.es.mkhc, Zpz_sc00173.1.g00110.1.am.mk, Zpz_sc01838.1.g00140.1.es.mkhc, Zpz_sc00689.1.g00110.1.sm.mk, Zpz_sc00295.1.g00100.1.am.mkhc, Zpz_sc01886.1.g00120.1.am.mk, Zpz_sc01293.1.g00060.1.am.mk, Zpz_sc00347.1.g00260.1.am.mk, Zpz_sc01010.1.g00050.1.sm.mk, Zpz_sc00119.1.g00150.1.am.mk, Zpz_sc00060.1.g00490.1.am.mk

Targets with a motif in a conserved element (78):
Zpz_sc03629.1.g00050.1.am.mk, Zpz_sc00382.1.g00190.1.am.mk, Zpz_sc00378.1.g00170.1.sm.mkhc, Zpz_sc00300.1.g00150.1.sm.mk, Zpz_sc00238.1.g00280.1.sm.mkhc, Zpz_sc00527.1.g00170.1.sm.mkhc, Zpz_sc00848.1.g00030.1.es.mkhc, Zpz_sc00650.1.g00020.1.am.mk, Zpz_sc00016.1.g00440.1.sm.mkhc, Zpz_sc00003.1.g00430.1.sm.mk, Zpz_sc00031.1.g00390.1.am.mk, Zpz_sc00371.1.g00340.1.am.mkhc, Zpz_sc01861.1.g00070.1.am.mk, Zpz_sc01657.1.g00180.1.am.mk, Zpz_sc00135.1.g00320.1.sm.mkhc, Zpz_sc00132.1.g00330.1.sm.mk, Zpz_sc00412.1.g00380.1.am.mk, Zpz_sc00020.1.g00780.1.sm.mkhc, Zpz_sc01127.1.g00010.1.sm.mkhc, Zpz_sc00998.1.g00020.1.am.mk, Zpz_sc01458.1.g00040.1.sm.mk, Zpz_sc00001.1.g00620.1.sm.mk, Zpz_sc04244.1.g00030.1.am.mk, Zpz_sc00372.1.g00460.1.sm.mk, Zpz_sc01579.1.g00060.1.am.mk,
Zpz_sc00418.1.g00390.1.sm.mkhc, Zpz_sc00943.1.g00150.1.sm.mk, Zpz_sc01394.1.g00130.1.sm.mkhc, Zpz_sc00817.1.g00120.1.sm.mk, Zpz_sc00350.1.g00060.1.am.mk, Zpz_sc02699.1.g00040.1.am.mk, Zpz_sc01856.1.g00050.1.am.mk, Zpz_sc00981.1.g00060.1.am.mk, Zpz_sc00964.1.g00010.1.am.mk, Zpz_sc01815.1.g00170.1.am.mk, Zpz_sc01368.1.g00100.1.am.mk, Zpz_sc03810.1.g00020.1.sm.mkhc, Zpz_sc00047.1.g00180.1.am.mkhc, Zpz_sc00058.1.g00600.1.am.mk, Zpz_sc00414.1.g00270.1.am.mk, Zpz_sc04476.1.g00020.1.sm.mkhc, Zpz_sc01947.1.g00030.1.am.mkhc, Zpz_sc00784.1.g00070.1.sm.mk, Zpz_sc02909.1.g00020.1.am.mk, Zpz_sc00663.1.g00060.1.sm.mkhc, Zpz_sc03072.1.g00080.1.am.mk, Zpz_sc01861.1.g00080.1.am.mk, Zpz_sc01011.1.g00040.1.am.mk, Zpz_sc01087.1.g00050.1.sm.mkhc, Zpz_sc03644.1.g00060.1.am.mk,
Zpz_sc00341.1.g00190.1.am.mk, Zpz_sc04453.1.g00010.1.sm.mk, Zpz_sc00206.1.g00150.1.sm.mk, Zpz_sc00069.1.g00440.1.am.mk, Zpz_sc01799.1.g00110.1.am.mk, Zpz_sc00300.1.g00140.1.am.mk, Zpz_sc02167.1.g00020.1.am.mk, Zpz_sc00031.1.g00810.1.sm.mkhc, Zpz_sc04679.1.g00010.1.sm.mk, Zpz_sc05125.1.g00010.1.am.mk, Zpz_sc03708.1.g00020.1.am.mk, Zpz_sc00845.1.g00310.1.sm.mkhc, Zpz_sc00382.1.g00180.1.am.mk, Zpz_sc00433.1.g00150.1.am.mkhc, Zpz_sc01987.1.g00040.1.sm.mk, Zpz_sc00848.1.g00040.1.am.mk, Zpz_sc00113.1.g00150.1.es.mkhc, Zpz_sc00007.1.g00940.1.sm.mk, Zpz_sc00944.1.g00070.1.sm.mk, Zpz_sc00966.1.g00240.1.am.mkhc, Zpz_sc01680.1.g00130.1.am.mk, Zpz_sc00132.1.g00320.1.am.mk, Zpz_sc00833.1.g00060.1.am.mk, Zpz_sc04259.1.g00050.1.am.mk, Zpz_sc00031.1.g00830.1.am.mk,
Zpz_sc02644.1.g00030.1.am.mkhc, Zpz_sc00927.1.g00270.1.am.mk, Zpz_sc02466.1.g00060.1.am.mk

Regulon: Zpz_sc00887.1.g00240.1.am.mk targets
